Organism: Cognatiyoonia sediminum. Proteins placed by automatic annotation (unreviewed entries).

Sub-pathway: protoheme from protoporphyrin-IX
Step 1 of 1: protoporphyrin ferrochelatase (EC 4.98.1.1); coproporphyrin ferrochelatase (EC 4.99.1.9). Genes: hemH (SAMN05444003_2197, A0A1M5QLQ3)
  heme b + 2 H(+) = protoporphyrin IX + Fe(2+) [RHEA:22584]
  Fe-coproporphyrin III + 2 H(+) = coproporphyrin III + Fe(2+) [RHEA:49572]

Pathway: protoheme biosynthesis (porphyrin-containing compound metabolism) in Cognatiyoonia sediminum.
